Organism: Skermania piniformis DSM 43998, genome GCF_019285775.1 (Actinomycetota); 7 of 11 orthologous groups of one pathway present.

- Cdd, Cytidine deaminase (COG0295; EC 3.5.4.5): KV203_RS16080 (WP_066472509.1, 132 aa)
- Upp, Uracil phosphoribosyltransferase (COG0035; EC 2.4.2.9): KV203_RS16040 (WP_083530201.1, 207 aa)
- PyrR, Uracil phosphoribosyltransferase (COG2065; EC 2.4.2.9): KV203_RS09225 (WP_066468166.1, 196 aa)
- DeoA, Thymidine phosphorylase (COG0213; EC 2.4.2.4): KV203_RS16075 (WP_066472675.1, 427 aa)
- NrdB, Ribonucleotide reductase beta subunit (COG0208; EC 1.17.4.1): KV203_RS12685 (WP_066467477.1, 320 aa)
- NrdA, Ribonucleotide reductase alpha subunit (COG0209; EC 1.17.4.1): KV203_RS12720 (WP_066467483.1, 693 aa)
- URH1, Pyrimidine-specific ribonucleoside hydrolase (COG1957; EC 3.2.2.8): KV203_RS10075 (WP_066469839.1, 340 aa)
Not found in this genome: SsnA (COG0402), Udk (COG0572), Tdk (COG1435), Udp (COG2820)

Pathway or system: Pyrimidine salvage.
